A KEGG organism pathway
Organism: Prodigiosinella confusarubida ATCC 39006 (Prokaryotes > Bacteria > Enterobacteria > Prodigiosinella)
The steps and any description are KEGG's general ones. This genome's genes are matched to them by orthology.

Reaction sequence 1:
Step 1: D-Glucuronate <=> D-Fructuronate (R01482, EC 5.3.1.12). Catalysed by glucuronate isomerase: CWC46_22285, CWC46_20875.
Step 2: D-Fructuronate <=> D-Mannonate. D-Mannonate + NAD+ <=> D-Fructuronate + NADH + H+ (R02454, EC 1.1.1.57). Catalysed by fructuronate reductase: CWC46_20880, CWC46_21445.
Step 3: D-Mannonate <=> 2-Dehydro-3-deoxy-D-gluconate. D-Mannonate <=> 2-Dehydro-3-deoxy-D-gluconate + H2O (R05606, EC 4.2.1.8). Catalysed by mannonate dehydratase: uxuA (CWC46_02970); mannonate dehydratase: CWC46_20905.
Step 4: 2-Dehydro-3-deoxy-D-gluconate <=> 2-Dehydro-3-deoxy-6-phospho-D-gluconate. ATP + 2-Dehydro-3-deoxy-D-gluconate <=> ADP + 2-Dehydro-3-deoxy-6-phospho-D-gluconate (R01541, EC 2.7.1.45). Catalysed by 2-dehydro-3-deoxygluconokinase: CWC46_03215, CWC46_16885.
Step 5: 2-Dehydro-3-deoxy-6-phospho-D-gluconate <=> Pyruvate + D-Glyceraldehyde 3-phosphate. 2-Dehydro-3-deoxy-6-phospho-D-gluconate <=> D-Glyceraldehyde 3-phosphate + Pyruvate (R05605, EC 4.1.2.14). Catalysed by 2-dehydro-3-deoxyphosphogluconate aldolase / (4S)-4-hydroxy-2-oxoglutarate aldolase: CWC46_15195.

Reaction sequence 2:
Step 1: D-Galacturonate <=> D-Tagaturonate (R01983, EC 5.3.1.12). Catalysed by glucuronate isomerase: CWC46_22285, CWC46_20875.
Step 2: D-Tagaturonate => D-Altronate. D-Altronate + NAD+ <=> D-Tagaturonate + NADH + H+ (R02555, EC 1.1.1.58). Catalysed by tagaturonate reductase: CWC46_22280.
Step 3: D-Altronate => 2-Dehydro-3-deoxy-D-gluconate. D-Altronate <=> 2-Dehydro-3-deoxy-D-gluconate + H2O (R01540, EC 4.2.1.7). Catalysed by altronate hydrolase: CWC46_22275.
Step 4: 2-Dehydro-3-deoxy-D-gluconate <=> 2-Dehydro-3-deoxy-6-phospho-D-gluconate. Reaction R01541 (CWC46_03215, CWC46_16885), as in step 4 of reaction sequence 1.
Step 5: 2-Dehydro-3-deoxy-6-phospho-D-gluconate <=> Pyruvate + D-Glyceraldehyde 3-phosphate. Reaction R05605 (CWC46_15195), as in step 5 of reaction sequence 1.

Further reactions:
* UDP-glucose <=> UDP-glucuronate. UDP-glucose + H2O + 2 NAD+ <=> UDP-glucuronate + 2 NADH + 2 H+ (R00286, EC 1.1.1.22). Catalysed by UDPglucose 6-dehydrogenase: CWC46_17855.
* D-Xylulose <=> D-Xylulose 5-phosphate. ATP + D-Xylulose <=> ADP + D-Xylulose 5-phosphate (R01639, EC 2.7.1.17). Catalysed by xylulokinase: CWC46_01355, CWC46_13150.
* Pectin => Pectate. Pectin + n H2O <=> n Methanol + Pectate (R02362, EC 3.1.1.11). Catalysed by pectinesterase: CWC46_16485, CWC46_08990.
* D-Glucose 1-phosphate => UDP-glucose. UTP + D-Glucose 1-phosphate <=> Diphosphate + UDP-glucose (R00289, EC 2.7.7.9). Catalysed by UTP--glucose-1-phosphate uridylyltransferase: CWC46_17850, galU (CWC46_13960).
* L-Gulonate <=> D-Fructuronate. L-Gulonate + NAD+ <=> D-Fructuronate + NADH + H+ (R10848, EC 1.1.1.380). Catalysed by L-gulonate 5-dehydrogenase: CWC46_20900.
* 3-Dehydro-L-gulonate <=> (4R,5S)-4,5,6-Trihydroxy-2,3-dioxohexanoate. 3-Dehydro-L-gulonate + NAD+ <=> (4R,5S)-4,5,6-Trihydroxy-2,3-dioxohexanoate + NADH + H+ (R02637, EC 1.1.1.130). Catalysed by 3-dehydro-L-gulonate 2-dehydrogenase: CWC46_22685, CWC46_20890.
* 3-Dehydro-L-gulonate <=> (4R,5S)-4,5,6-Trihydroxy-2,3-dioxohexanoate. 3-Dehydro-L-gulonate + NADP+ <=> (4R,5S)-4,5,6-Trihydroxy-2,3-dioxohexanoate + NADPH + H+ (R02639, EC 1.1.1.130). Catalysed by 3-dehydro-L-gulonate 2-dehydrogenase: CWC46_22685, CWC46_20890.
* 3-Dehydro-L-gulonate => 3-Dehydro-L-gulonate 6-phosphate. 3-Dehydro-L-gulonate + ATP <=> 3-Dehydro-L-gulonate 6-phosphate + ADP (R07127, EC 2.7.1.53). Catalysed by L-xylulokinase: CWC46_22700.
* 3-Dehydro-L-gulonate 6-phosphate => L-Xylulose 5-phosphate. 3-Dehydro-L-gulonate 6-phosphate + H+ <=> L-Xylulose 5-phosphate + CO2 (R07125, EC 4.1.1.85). Catalysed by 3-dehydro-L-gulonate-6-phosphate decarboxylase: ulaD (CWC46_00745), sgbH (CWC46_22705).
* L-Xylulose <=> L-Xylulose 5-phosphate. ATP + L-Xylulose <=> ADP + L-Xylulose 5-phosphate (R01901, EC 2.7.1.53). Catalysed by L-xylulokinase: CWC46_22700.
* L-Xylulose <=> L-Xylulose 1-phosphate. ATP + L-Xylulose <=> ADP + L-Xylulose 1-phosphate (R01902, EC 2.7.1.5). Catalysed by rhamnulokinase: CWC46_22645.
* L-Xylulose 1-phosphate <=> Glycerone phosphate + Glycolaldehyde (R01785, EC 4.1.2.19). Catalysed by rhamnulose-1-phosphate aldolase: CWC46_22655.
* D-Xylonate <=> 2-Dehydro-3-deoxy-D-xylonate. D-Xylonate <=> 2-Dehydro-3-deoxy-D-xylonate + H2O (R02429, EC 4.2.1.82). Catalysed by xylonate dehydratase: CWC46_06395.
* 2-Dehydro-3-deoxy-D-xylonate <=> Pyruvate. 2-Dehydro-3-deoxy-D-xylonate <=> Pyruvate + Glycolaldehyde (R01782, EC 4.1.2.28). Catalysed by 2-dehydro-3-deoxy-D-pentonate aldolase: CWC46_06390.
* D-Xylose <=> D-Xylulose (R01432, EC 5.3.1.5). Catalysed by xylose isomerase: xylA (CWC46_01345).
* Pectate => 4-(4-Deoxy-alpha-D-gluc-4-enuronosyl)-D-galacturonate. Pectate <=> 4-(4-Deoxy-alpha-D-gluc-4-enuronosyl)-D-galacturonate + Pectate (R02361, EC 4.2.2.2, 4.2.2.9). Catalysed by pectate lyase: CWC46_04330, CWC46_04335, CWC46_09000; pectate disaccharide-lyase: CWC46_14585; pectate disaccharide-lyase: CWC46_02560.
* 4-(4-Deoxy-alpha-D-gluc-4-enuronosyl)-D-galacturonate => 5-Dehydro-4-deoxy-D-glucuronate. 4-(4-Deoxy-alpha-D-gluc-4-enuronosyl)-D-galacturonate <=> 2 5-Dehydro-4-deoxy-D-glucuronate (R04382, EC 4.2.2.6). Catalysed by oligogalacturonide lyase: CWC46_14690.
* 5-Dehydro-4-deoxy-D-glucuronate <=> (4S)-4,6-Dihydroxy-2,5-dioxohexanoate (R04383, EC 5.3.1.17). Catalysed by 4-deoxy-L-threo-5-hexosulose-uronate ketol-isomerase: CWC46_14575.
* Digalacturonate => 4-Deoxy-L-threo-hex-4-enopyranuronate. Digalacturonate <=> 4-Deoxy-L-threo-hex-4-enopyranuronate + D-Galacturonate (R13198, EC 4.2.2.6). Catalysed by oligogalacturonide lyase: CWC46_14690.
* 4-Deoxy-L-threo-hex-4-enopyranuronate <=> 5-Dehydro-4-deoxy-D-glucuronate (R13196, EC 4.2.99.25). Catalysed by unsaturated pyranuronate lyase: CWC46_14570.
* 2-Dehydro-3-deoxy-D-gluconate <=> (4S)-4,6-Dihydroxy-2,5-dioxohexanoate. 2-Dehydro-3-deoxy-D-gluconate + NAD+ <=> (4S)-4,6-Dihydroxy-2,5-dioxohexanoate + NADH + H+ (R01542, EC 1.1.1.127). Catalysed by 2-dehydro-3-deoxy-D-gluconate 5-dehydrogenase: kduD (CWC46_14580).
* D-Ribulose 5-phosphate <=> D-Xylulose 5-phosphate (R01529, EC 5.1.3.1). Catalysed by ribulose-phosphate 3-epimerase: CWC46_00555.
* D-Ribulose <=> D-Ribulose 5-phosphate. ATP + D-Ribulose <=> ADP + D-Ribulose 5-phosphate (R01526, EC 2.7.1.16, 2.7.1.47). Catalysed by L-ribulokinase: CWC46_13740; D-ribulokinase: CWC46_03015.
* L-Arabinose <=> L-Ribulose (R01761, EC 5.3.1.4). Catalysed by L-arabinose isomerase: CWC46_13745.
* L-Ribulose <=> L-Ribulose 5-phosphate. ATP + L-Ribulose <=> ADP + L-Ribulose 5-phosphate (R02439, EC 2.7.1.16). Catalysed by L-ribulokinase: CWC46_13740.
* L-Ribulose 5-phosphate <=> L-Xylulose 5-phosphate (R03244, EC 5.1.3.22). Catalysed by L-ribulose-5-phosphate 3-epimerase: CWC46_00750, CWC46_22710.
* L-Ribulose 5-phosphate <=> D-Xylulose 5-phosphate (R05850, EC 5.1.3.4). Catalysed by L-ribulose-5-phosphate 4-epimerase: araD (CWC46_22715), araD (CWC46_12345).

Name of this pathway: Pentose and glucuronate interconversions - Prodigiosinella confusarubida ATCC 39006
KEGG pathway serq00040
Class: Metabolism > Carbohydrate metabolism

Modules complete in this genome:
* Glucuronate degradation, glucuronate => pyruvate + glyceraldehyde-3P (M00061)
* Galacturonate degradation, bacteria, galacturonate => pyruvate + glyceraldehyde-3P (M00631)
